Pathway: Protein processing in endoplasmic reticulum - Eremothecium cymbalariae
KEGG pathway erc04141
Organism: Eremothecium cymbalariae (Eukaryotes > Fungi > Ascomycetes > Saccharomycetes)
Genes are placed on KEGG's reference pathway by orthology. The organism may not use every step.
Only part of this genome's gene assignments is listed here.
Class: Genetic Information Processing > Folding, sorting and degradation

The endoplasmic reticulum (ER) is a subcellular organelle where proteins are folded with the help of lumenal chaperones. Newly synthesized peptides enter the ER via the sec61 pore and are glycosylated. Correctly folded proteins are packaged into transport vesicles that shuttle them to the Golgi complex. Misfolded proteins are retained within the ER lumen in complex with molecular chaperones. Proteins that are terminally misfolded bind to BiP and are directed toward degradation through the proteasome in a process called ER-associated degradation (ERAD). Accumulation of misfolded proteins in the ER causes ER stress and activates a signaling pathway called the unfolded protein response (UPR). In certain severe situations, however, the protective mechanisms activated by the UPR are not sufficient to restore normal ER function and cells die by apoptosis.

## Interactions and regulation (reference wiring, genes placed by orthology)
* Key: -> activation, -| inhibition, => induced expression, =| repressed expression, --- binding, -+- dissociation, ..> indirect effect, -/- lost interaction, ... state change.
* Ecym_4644 [SEC13]/Ecym_8061 [SEC31] --- Ecym_2811 [SEC23]/Ecym_1323 [SEC24]/Ecym_3300 [SEC24]; Ecym_2181 [SAR1]
* Ecym_2491 [PREB] -> Ecym_2181 [SAR1]
* Ecym_8157 [ERO1LB] -> Ecym_1036 [PDIA1]/Ecym_6256 [PDIA6]/Ecym_4493 [EPS1]
* Ecym_3255 [BCAP31] --- Ecym_2332 [SEC61A] group (Ecym_2332 [SEC61A], Ecym_2777 [SEC61A], Ecym_4706 [SEC61B], Ecym_7218 [SEC61G])
* Ecym_6306 [UBXN1_4]/Ecym_4698 [NSFL1C]/Ecym_4078 [UBX2] --- Ecym_8037 [VCP]
* Ecym_7082 [NPLOC4] --- Ecym_8037 [VCP]; Ecym_1094 [UFD1]

## Genes
* Ecym_6453: dolichyl-diphosphooligosaccharide---protein glycosyltransferase subunit 4 [K00730]
* Ecym_1427: hypothetical protein [K01228; EC 3.2.1.106]
* Ecym_1503: hypothetical protein [K01230; EC 3.2.1.113]
* Ecym_7068: hypothetical protein [K01456; EC 3.5.1.52]
* Ecym_8162: Hypothetical protein [K03094]
* Ecym_4788: translation initiation factor 2 subunit 1 [K03237]
* Ecym_4678: hypothetical protein [K03283]
* Ecym_6208: hypothetical protein [K03283]
* Ecym_6457: hypothetical protein [K03283]
* Ecym_8046: cullin 1 [K03347]
* Ecym_2029: Hypothetical protein [K03868; EC 2.3.2.32]
* Ecym_2148: Hypothetical protein [K04079]
* Ecym_4608: hypothetical protein [K04523]
* Ecym_4683: hypothetical protein [K04554; EC 2.3.2.23]
* Ecym_4578: hypothetical protein [K04555; EC 2.3.2.23]
* Ecym_3060: Hypothetical protein [K05546; EC 3.2.1.207]
* Ecym_7431: hypothetical protein [K06689; EC 2.3.2.23]
* Ecym_1435: hypothetical protein [K07151; EC 2.4.99.18]
* Ecym_7218: hypothetical protein [K07342]
* Ecym_2181: Hypothetical protein [K07953; EC 3.6.5.-]
* Ecym_4136: protein kinase C substrate 80K-H [K08288]
* Ecym_8164: Hypothetical protein [K08852; EC 2.7.11.1, 3.1.26.-]
* Ecym_4706: hypothetical protein [K09481]
* Ecym_5437: hypothetical protein [K09486]
* Ecym_8263: Hypothetical protein [K09490; EC 5.6.1.10]
* Ecym_3281: Hypothetical protein [K09503]
* Ecym_4306: hypothetical protein [K09503]
* Ecym_5384: hypothetical protein [K09503]
* Ecym_5626: hypothetical protein [K09518]
* Ecym_6318: hypothetical protein [K09523]
* Ecym_2374: Hypothetical protein [K09540]
* Ecym_3484: Hypothetical protein [K09562]
* Ecym_1036: hypothetical protein [K09580; EC 5.3.4.1]
* Ecym_6256: hypothetical protein [K09584; EC 5.3.4.1]
* Ecym_1540: hypothetical protein [K10080]
* Ecym_7428: protein OS-9 [K10088]
* Ecym_8055: Hypothetical protein [K10597; EC 2.3.2.27]
* Ecym_3048: Hypothetical protein [K10601; EC 2.3.2.27]
* Ecym_4351: hypothetical protein [K10661; EC 2.3.2.27]
* Ecym_3572: Hypothetical protein [K10839]
* Ecym_2332: Hypothetical protein [K10956]
* Ecym_2777: Hypothetical protein [K10956]
* Ecym_8157: ERO1-like protein beta [K10976; EC 1.8.4.-]
* Ecym_5056: UDP-glucose:glycoprotein glucosyltransferase [K11718; EC 2.4.1.-]
* Ecym_7065: translocation protein SEC62 [K12275]
* Ecym_8278: dolichyl-diphosphooligosaccharide---protein glycosyltransferase subunit 1 (ribophorin I) [K12666]
* Ecym_5604: dolichyl-diphosphooligosaccharide---protein glycosyltransferase subunit 2 (ribophorin II) [K12667]
* Ecym_5348: dolichyl-diphosphooligosaccharide---protein glycosyltransferase subunit DAD1/OST2 [K12668]
* Ecym_4087: dolichyl-diphosphooligosaccharide---protein glycosyltransferase subunit 3/6 [K12669]
* Ecym_5370: dolichyl-diphosphooligosaccharide---protein glycosyltransferase subunit 3/6 [K12669]
* Ecym_4488: dolichyl-diphosphooligosaccharide---protein glycosyltransferase subunit DDOST/WBP1 [K12670]
* Ecym_8037: Hypothetical protein [K13525]
* Ecym_1530: ubiquitin thioesterase OTU1 [K13719; EC 3.1.2.-]
* Ecym_5464: Derlin-2/3 [K13989]
* Ecym_1104: hypothetical protein [K13993]
* Ecym_4205: hypothetical protein [K13993]
* Ecym_4737: hypothetical protein [K13993]
* Ecym_4493: hypothetical protein [K13996; EC 5.3.4.1]
* Ecym_2628: nucleotide exchange factor SIL1 [K14001]
* Ecym_6236: DnaJ-related protein SCJ1 [K14002]
* Ecym_2491: Hypothetical protein [K14003]
* Ecym_4644: hypothetical protein [K14004]
* Ecym_8061: Hypothetical protein [K14005]
* Ecym_2811: Hypothetical protein [K14006]
* Ecym_1323: hypothetical protein [K14007]
* Ecym_3300: Hypothetical protein [K14007]
* Ecym_3255: B-cell receptor-associated protein 31 [K14009]
* Ecym_4698: hypothetical protein [K14012]
* Ecym_4078: UBX domain-containing protein 2 [K14013]
* Ecym_7082: hypothetical protein [K14015]
* Ecym_1094: hypothetical protein [K14016]
* Ecym_4393: hypothetical protein [K14017]
* Ecym_3619: phospholipase A-2-activating protein [K14018]
* Ecym_2694: coupling of ubiquitin conjugation to ER degradation protein 1 [K14022]
* Ecym_4518: ERAD-associated E3 ubiquitin-protein ligase component HRD3 [K14023]
* Ecym_4105: U1 SNP1-associating protein 1 [K14024]
* Ecym_5170: hypothetical protein [K23741; EC 3.2.1.209]
* Ecym_6306: UBX domain-containing protein 1/4 [K24348]
